Organism: Eutrema salsugineum
Source: PlantRegMap
Method: promoter motif matches that lie in conserved elements or pass the FunTFBS conservation filter

Targets with a functional binding site (FunTFBS) (53):
Thhalv10000781m.g Thhalv10019138m.g Thhalv10016764m.g Thhalv10010928m.g Thhalv10001636m.g Thhalv10027068m.g Thhalv10003718m.g Thhalv10012852m.g Thhalv10014272m.g Thhalv10028928m.g Thhalv10012476m.g Thhalv10001561m.g Thhalv10019679m.g Thhalv10003577m.g Thhalv10009382m.g Thhalv10000578m.g Thhalv10005874m.g Thhalv10001920m.g Thhalv10013252m.g Thhalv10011481m.g Thhalv10005880m.g Thhalv10024058m.g Thhalv10010556m.g Thhalv10018132m.g Thhalv10015204m.g
Thhalv10009425m.g Thhalv10024790m.g Thhalv10023884m.g Thhalv10012762m.g Thhalv10007833m.g Thhalv10014720m.g Thhalv10004752m.g Thhalv10029488m.g Thhalv10021141m.g Thhalv10009302m.g Thhalv10022301m.g Thhalv10029282m.g Thhalv10009907m.g Thhalv10023337m.g Thhalv10002754m.g Thhalv10025674m.g Thhalv10012554m.g Thhalv10024937m.g Thhalv10000042m.g Thhalv10008973m.g Thhalv10015583m.g Thhalv10019788m.g Thhalv10022366m.g Thhalv10015868m.g Thhalv10005966m.g
Thhalv10001377m.g Thhalv10009642m.g Thhalv10010935m.g

Targets with a motif in a conserved element (264):
Thhalv10025813m.g, Thhalv10027273m.g, Thhalv10009596m.g, Thhalv10007701m.g, Thhalv10021792m.g, Thhalv10021280m.g, Thhalv10020312m.g, Thhalv10006990m.g, Thhalv10005353m.g, Thhalv10017624m.g, Thhalv10001001m.g, Thhalv10015314m.g, Thhalv10020789m.g, Thhalv10005928m.g, Thhalv10017469m.g, Thhalv10013995m.g, Thhalv10027184m.g, Thhalv10010190m.g, Thhalv10021528m.g, Thhalv10017566m.g, Thhalv10003083m.g, Thhalv10008429m.g, Thhalv10006249m.g, Thhalv10008722m.g, Thhalv10024301m.g,
Thhalv10017475m.g, Thhalv10001935m.g, Thhalv10028913m.g, Thhalv10026789m.g, Thhalv10007824m.g, Thhalv10007135m.g, Thhalv10023831m.g, Thhalv10021841m.g, Thhalv10010657m.g, Thhalv10023346m.g, Thhalv10005255m.g, Thhalv10017579m.g, Thhalv10010391m.g, Thhalv10005896m.g, Thhalv10016227m.g, Thhalv10000531m.g, Thhalv10012374m.g, Thhalv10028712m.g, Thhalv10021179m.g, Thhalv10026803m.g, Thhalv10012811m.g, Thhalv10029361m.g, Thhalv10010519m.g, Thhalv10007792m.g, Thhalv10010148m.g,
Thhalv10003593m.g, Thhalv10027721m.g, Thhalv10013725m.g, Thhalv10029286m.g, Thhalv10005801m.g, Thhalv10013330m.g, Thhalv10010820m.g, Thhalv10017735m.g, Thhalv10009681m.g, Thhalv10006262m.g, Thhalv10000332m.g, Thhalv10026497m.g, Thhalv10003886m.g, Thhalv10001486m.g, Thhalv10004329m.g, Thhalv10004616m.g, Thhalv10019667m.g, Thhalv10019529m.g, Thhalv10016331m.g, Thhalv10018218m.g, Thhalv10013361m.g, Thhalv10006215m.g, Thhalv10024369m.g, Thhalv10007871m.g, Thhalv10021384m.g,
Thhalv10017706m.g, Thhalv10026232m.g, Thhalv10004200m.g, Thhalv10023742m.g, Thhalv10018455m.g, Thhalv10025512m.g, Thhalv10002285m.g, Thhalv10009737m.g, Thhalv10008120m.g, Thhalv10008518m.g, Thhalv10027393m.g, Thhalv10001190m.g, Thhalv10012207m.g, Thhalv10017658m.g, Thhalv10006508m.g, Thhalv10005072m.g, Thhalv10009381m.g, Thhalv10001465m.g, Thhalv10017244m.g, Thhalv10010934m.g, Thhalv10020930m.g, Thhalv10024514m.g, Thhalv10000320m.g, Thhalv10009205m.g, Thhalv10026109m.g,
Thhalv10027694m.g, Thhalv10007958m.g, Thhalv10016501m.g, Thhalv10025600m.g, Thhalv10003732m.g, Thhalv10019179m.g, Thhalv10008614m.g, Thhalv10021420m.g, Thhalv10012546m.g, Thhalv10010244m.g, Thhalv10016343m.g, Thhalv10014406m.g, Thhalv10025781m.g, Thhalv10016847m.g, Thhalv10000054m.g, Thhalv10010325m.g, Thhalv10018683m.g, Thhalv10016234m.g, Thhalv10017645m.g, Thhalv10012943m.g, Thhalv10005503m.g, Thhalv10017592m.g, Thhalv10013396m.g, Thhalv10001370m.g, Thhalv10008871m.g,
Thhalv10001389m.g, Thhalv10021200m.g, Thhalv10022138m.g, Thhalv10005561m.g, Thhalv10004569m.g, Thhalv10001295m.g, Thhalv10026857m.g, Thhalv10007552m.g, Thhalv10002636m.g, Thhalv10025075m.g, Thhalv10015291m.g, Thhalv10015189m.g, Thhalv10008055m.g, Thhalv10027129m.g, Thhalv10029115m.g, Thhalv10027265m.g, Thhalv10011057m.g, Thhalv10027786m.g, Thhalv10006788m.g, Thhalv10005027m.g, Thhalv10025850m.g, Thhalv10021402m.g, Thhalv10026256m.g, Thhalv10013273m.g, Thhalv10020727m.g,
Thhalv10010194m.g, Thhalv10001303m.g, Thhalv10027268m.g, Thhalv10022996m.g, Thhalv10026035m.g, Thhalv10020355m.g, Thhalv10022338m.g, Thhalv10026266m.g, Thhalv10023455m.g, Thhalv10023780m.g, Thhalv10007987m.g, Thhalv10024360m.g, Thhalv10024427m.g, Thhalv10008087m.g, Thhalv10018499m.g, Thhalv10016150m.g, Thhalv10027473m.g, Thhalv10005749m.g, Thhalv10006679m.g, Thhalv10021369m.g, Thhalv10004330m.g, Thhalv10012474m.g, Thhalv10004371m.g, Thhalv10015474m.g, Thhalv10028386m.g,
Thhalv10003730m.g, Thhalv10021243m.g, Thhalv10025260m.g, Thhalv10019454m.g, Thhalv10019347m.g, Thhalv10028112m.g, Thhalv10003918m.g, Thhalv10008283m.g, Thhalv10008341m.g, Thhalv10006042m.g, Thhalv10009138m.g, Thhalv10001285m.g, Thhalv10003149m.g, Thhalv10010593m.g, Thhalv10026330m.g, Thhalv10013047m.g, Thhalv10016999m.g, Thhalv10016892m.g, Thhalv10001445m.g, Thhalv10003202m.g, Thhalv10025272m.g, Thhalv10008934m.g, Thhalv10023236m.g, Thhalv10028445m.g, Thhalv10013951m.g,
Thhalv10006844m.g, Thhalv10007530m.g, Thhalv10015705m.g, Thhalv10007749m.g, Thhalv10024033m.g, Thhalv10008564m.g, Thhalv10017201m.g, Thhalv10008736m.g, Thhalv10014200m.g, Thhalv10002643m.g, Thhalv10017943m.g, Thhalv10015626m.g, Thhalv10022058m.g, Thhalv10010105m.g, Thhalv10014956m.g, Thhalv10020372m.g, Thhalv10010417m.g, Thhalv10012600m.g, Thhalv10013326m.g, Thhalv10003168m.g, Thhalv10023352m.g, Thhalv10023332m.g, Thhalv10025782m.g, Thhalv10025420m.g, Thhalv10015949m.g,
Thhalv10015375m.g, Thhalv10005888m.g, Thhalv10007576m.g, Thhalv10016907m.g, Thhalv10025608m.g, Thhalv10011844m.g, Thhalv10019797m.g, Thhalv10015202m.g, Thhalv10007269m.g, Thhalv10027830m.g, Thhalv10019543m.g, Thhalv10009658m.g, Thhalv10024238m.g, Thhalv10016066m.g, Thhalv10008225m.g, Thhalv10023177m.g, Thhalv10009789m.g, Thhalv10021719m.g, Thhalv10009651m.g, Thhalv10027544m.g, Thhalv10016711m.g, Thhalv10009217m.g, Thhalv10015063m.g, Thhalv10029327m.g, Thhalv10000673m.g,
Thhalv10021824m.g, Thhalv10006987m.g, Thhalv10021308m.g, Thhalv10021956m.g, Thhalv10012875m.g, Thhalv10016058m.g, Thhalv10022196m.g, Thhalv10017391m.g, Thhalv10016190m.g, Thhalv10019918m.g, Thhalv10014494m.g, Thhalv10010864m.g, Thhalv10021707m.g, Thhalv10005861m.g

Regulon: Thhalv10024980m.g targets
